A KEGG organism pathway
Organism: Malus sylvestris (European crab apple) (Eukaryotes > Plants > Eudicots > Rose family)
Projected from a reference pathway through KEGG orthologs, so not all of it need apply to this organism.

Genes
* ARP (126593815): exodeoxyribonuclease III [K01142; EC 3.1.11.2]
* 126585008: uncharacterized protein LOC126585008 [K01246; EC 3.2.2.20]
* 126594941: uncharacterized protein LOC126594941 [K01246; EC 3.2.2.20]
* 126610873: uncharacterized protein LOC126610873 [K01246; EC 3.2.2.20]
* 126620677: uncharacterized protein LOC126620677 [K01246; EC 3.2.2.20]
* 126622219: uncharacterized protein LOC126622219 [K01246; EC 3.2.2.20]
* LOC126589850 (126589850): DNA polymerase epsilon catalytic subunit A-like isoform X1 [K02324; EC 2.7.7.7]
* LOC126615148 (126615148): DNA polymerase epsilon catalytic subunit A-like [K02324; EC 2.7.7.7]
* DPB2 (126626323): DNA polymerase epsilon subunit B2 [K02325; EC 2.7.7.7]
* NF-YB11 (126588287): nuclear factor Y, subunit B11 [K02326; EC 2.7.7.7]
* LOC126620807 (126620807): DNA polymerase delta subunit 1 [K02327; EC 2.7.7.7]
* LOC126592666 (126592666): DNA polymerase delta small subunit-like [K02328]
* LOC126600734 (126600734): DNA polymerase delta small subunit-like isoform X1 [K02328]
* LOC126588946 (126588946): DNA polymerase I B, chloroplastic\/mitochondrial-like [K02335; EC 2.7.7.7]
* LOC126589961 (126589961): uncharacterized protein LOC126589961 [K03504]
* LOC126614613 (126614613): uncharacterized protein LOC126614613 [K03504]
* POLD4 (126627639): polymerase delta 4 [K03505]
* LOC126629215 (126629215): uncharacterized protein LOC126629215 [K03505]
* POL{LAMBDA} (126609364): DNA polymerase lambda [K03512; EC 2.7.7.7, 4.2.99.-]
* 126602447: A/G-specific adenine glycosylase [K03575; EC 3.2.2.31]
* UNG (126607908): uracil-DNA glycosylase [K03648; EC 3.2.2.27]
* LOC126598496 (126598496): DNA-3-methyladenine glycosylase [K03652; EC 3.2.2.21]
* OGG1 (126604708): N-glycosylase/DNA lyase [K03660; EC 3.2.2.-, 4.2.99.18]
* LOC126619535 (126619535): 5'-3' exonuclease family protein isoform X1 [K04799; EC 3.1.-.-]
* LOC126589135 (126589135): DNA sliding clamp PCNA-like [K04802]
* LOC126614914 (126614914): DNA sliding clamp PCNA [K04802]
* LOC126628735 (126628735): DNA sliding clamp PCNA-like [K04802]
* LOC126603718 (126603718): poly(ADP-ribose) glycohydrolase [K07759; EC 3.2.1.143]
* LOC126589949 (126589949): bifunctional polynucleotide phosphatase/kinase [K08073; EC 3.1.3.32, 2.7.1.78]
* MMH-1 (126611600): formamidopyrimidine-DNA glycosylase [K10563; EC 3.2.2.23, 4.2.99.18]
* LOC126588919 (126588919): DNA ligase 1-like [K10747; EC 6.5.1.1, 6.5.1.6, 6.5.1.7]
* LOC126615853 (126615853): DNA ligase 1-like [K10747; EC 6.5.1.1, 6.5.1.6, 6.5.1.7]
* LOC126623093 (126623093): replication factor C subunit 1-like isoform X1 [K10754]
* LOC126628274 (126628274): replication factor C subunit 1-like [K10754]
* EMB1968 (126605760): ATPase family associated with various cellular activities (AAA) [K10755]
* RFC2 (126619561): replication factor C 2 [K10755]
* LOC126593437 (126593437): replication factor C subunit 3 [K10756]
* LOC126601157 (126601157): replication factor C subunit 3-like [K10756]
* LOC126602429 (126602429): replication factor C subunit 3-like [K10756]
* LOC126604787 (126604787): uncharacterized protein LOC126604787 [K10756]
* LOC126619301 (126619301): replication factor C subunit 3-like [K10756]
* LOC126630482 (126630482): replication factor C subunit 3-like [K10756]
* LOC126632809 (126632809): replication factor C subunit 3-like [K10756]
* LOC126615661 (126615661): protein mono-ADP-ribosyltransferase 3/4 [K10798; EC 2.4.2.-]
* ATXRCC1 (126610190): DNA-repair protein XRCC1 [K10803]
* TDP1 (126586322): tyrosyl-DNA phosphodiesterase 1 [K10862; EC 3.1.4.-]
* APTX (126618598): aprataxin [K10863; EC 3.6.1.70, 3.6.1.71, 3.6.1.72]
* LOC126586308 (126586308): poly [ADP-ribose] polymerase 1-like [K24070; EC 2.4.2.30]
* LOC126623405 (126623405): poly [ADP-ribose] polymerase 1-like [K24070; EC 2.4.2.30]
* LOC126614786 (126614786): poly [ADP-ribose] polymerase 2-like isoform X1 [K28005; EC 2.4.2.30]
* LOC126614788 (126614788): poly [ADP-ribose] polymerase 2-like isoform X1 [K28005; EC 2.4.2.30]
* LOC126614789 (126614789): poly [ADP-ribose] polymerase 2-like isoform X1 [K28005; EC 2.4.2.30]

This pathway is Base excision repair - Malus sylvestris (European crab apple).
KEGG pathway msyl03410
Class: Genetic Information Processing > Replication and repair
